Organism: Halobacillus trueperi. Proteins placed by automatic annotation (unreviewed entries).

Sub-pathway: D-glyceraldehyde 3-phosphate and glycerone phosphate from D-tagatose 6-phosphate
Step 1 of 2: tagatose-6-phosphate kinase (EC 2.7.1.144). Genes: pfkB (DYE48_05245, A0A3E0JBD4)
  D-tagatofuranose 6-phosphate + ATP = D-tagatofuranose 1,6-bisphosphate + ADP + H(+) [RHEA:12420]

Pathway: D-tagatose 6-phosphate degradation (carbohydrate metabolism) in Halobacillus trueperi.
